Nucleotide excision repair - Halosimplex rubrum
KEGG pathway hrr03420
Organism: Halosimplex rubrum (Prokaryotes > Archaea > Methanobacteriota > Halosimplex)
Projected from a reference pathway through KEGG orthologs, so not all of it need apply to this organism.
Class: Genetic Information Processing > Replication and repair

Genes:
uvrA (HZS55_21810): excinuclease ABC subunit UvrA [K03701]
uvrB (HZS55_07255): excinuclease ABC subunit UvrB [K03702]
HZS55_21040: excinuclease ABC subunit C [K03703]
HZS55_01045: ATP-dependent helicase [K03657; EC 5.6.2.4]
ligA (HZS55_21075): NAD-dependent DNA ligase LigA [K01972; EC 6.5.1.2]
HZS55_16715: DEAD/DEAH box helicase [K10843; EC 5.6.2.4]
HZS55_01040: ATP-dependent DNA helicase [K10844; EC 5.6.2.3]
HZS55_03640: ATP-dependent DNA helicase [K10844; EC 5.6.2.3]
HZS55_20880: single-stranded DNA binding protein [K07466]
HZS55_04050: DNA polymerase sliding clamp [K04802]
HZS55_18585: ATP-dependent DNA ligase [K10747; EC 6.5.1.1, 6.5.1.6, 6.5.1.7]
